Putative Transporters in Nocardiopsis chromatogenes YIM 90109
Subsystem of EMBL GEMs Nocardiopsis chromatogenes YIM 90109, a genome-scale metabolic model of Nocardiopsis chromatogenes YIM 90109. It holds 3 reactions and 1 gene.
The model file names no subsystems; reactions are grouped by the subsystem or pathway that their identifiers have in BiGG, VMH, KEGG or MetaCyc, so a group may be only a fragment of its pathway.

reaction | equation | compartment | EC | gene rule | PMID
D-glucarate transport via proton symport, reversible | D-Glucarate [extracellular space] + H+ [extracellular space] <-> D-Glucarate [cytosol] + H+ [cytosol] | several | - | - | -
3-hydroxycinnamic acid transport via proton symport, reversible | 3-hydroxycinnamic acid [extracellular space] + H+ [extracellular space] <-> 3-hydroxycinnamic acid [cytosol] + H+ [cytosol] | several | - | WP_017624805.1 | -
3-(3-hydroxyphenyl)propionate transport via proton symport, reversible | 3-(3-hydroxy-phenyl)propionate [extracellular space] + H+ [extracellular space] <-> 3-(3-hydroxy-phenyl)propionate [cytosol] + H+ [cytosol] | several | - | WP_017624805.1 | -